Pathway: Cyanoamino acid metabolism - Pararhodospirillum photometricum
KEGG pathway rpm00460
Organism: Pararhodospirillum photometricum (Prokaryotes > Bacteria > Alphaproteobacteria > Pararhodospirillum)
Derived from the reference map by orthology, which does not show that the pathway is active here.
Only part of this genome's gene assignments is listed here.
Class: Metabolism > Metabolism of other amino acids

Reactions
  alpha-Aminopropiononitrile => Alanine. alpha-Aminopropiononitrile + 2 H2O <=> Alanine + Ammonia (R03542, EC 3.5.5.1). Catalysed by nitrilase: RSPPHO_00353.
  gamma-Amino-gamma-cyanobutanoate => Glutamate. gamma-Amino-gamma-cyanobutanoate + 2 H2O <=> Glutamate + Ammonia (R01887, EC 3.5.5.1). Catalysed by nitrilase: RSPPHO_00353.
  3-Cyano-L-alanine => gamma-Glutamyl-beta-cyanoalanine. 3-Cyano-L-alanine + L-Glutamate <=> gamma-Glutamyl-beta-cyanoalanine + H2O (R03970, EC 2.3.2.2). Catalysed by gamma-glutamyltranspeptidase / glutathione hydrolase: RSPPHO_00363.
  3-Aminopropiononitrile => gamma-Glutamyl-beta-aminopropiononitrile. 3-Aminopropiononitrile + L-Glutamate <=> gamma-Glutamyl-beta-aminopropiononitrile + H2O (R03971, EC 2.3.2.2). Catalysed by gamma-glutamyltranspeptidase / glutathione hydrolase: RSPPHO_00363.
  Dhurrin => (S)-4-Hydroxymandelonitrile. Dhurrin + H2O <=> (S)-4-Hydroxymandelonitrile + beta-D-Glucose (R10035, EC 3.2.1.21). Catalysed by beta-glucosidase: RSPPHO_02424, RSPPHO_02425; beta-glucosidase: RSPPHO_00894.
  Glycine <=> L-Serine. 5,10-Methylenetetrahydrofolate + Glycine + H2O <=> Tetrahydrofolate + L-Serine (R00945, EC 2.1.2.1). Catalysed by glycine hydroxymethyltransferase: glyA2 (RSPPHO_02038).
  Prunasin => Mandelonitrile. Prunasin + H2O <=> Mandelonitrile + D-Glucose (R02558, EC 3.2.1.21). Catalysed by beta-glucosidase: RSPPHO_02424, RSPPHO_02425; beta-glucosidase: RSPPHO_00894.
  Amygdalin => Prunasin. Prunasin + D-Glucose <=> Amygdalin + H2O (R02985, EC 3.2.1.21). Catalysed by beta-glucosidase: RSPPHO_02424, RSPPHO_02425; beta-glucosidase: RSPPHO_00894.
  Lotaustralin => (2R)-2-Hydroxy-2-methylbutanenitrile. Lotaustralin + H2O <=> (2R)-2-Hydroxy-2-methylbutanenitrile + beta-D-Glucose (R10039, EC 3.2.1.21). Catalysed by beta-glucosidase: RSPPHO_02424, RSPPHO_02425; beta-glucosidase: RSPPHO_00894.
  Linamarin => Acetone cyanohydrin. Linamarin + H2O <=> Acetone cyanohydrin + beta-D-Glucose (R10040, EC 3.2.1.21). Catalysed by beta-glucosidase: RSPPHO_02424, RSPPHO_02425; beta-glucosidase: RSPPHO_00894.
